One subsystem of Psolitum (Penicillium-GEMs), a genome-scale metabolic model of Penicillium solitum: 20 reactions and 13 genes.
The model file names no subsystems; reactions are grouped by the subsystem or pathway that their identifiers have in BiGG, VMH, KEGG or MetaCyc, so a group may be only a fragment of its pathway.

- ADP + a reduced NrdH glutaredoxin-like protein → dADP + an oxidized NrdH glutaredoxin-like protein + H2O in the CCO-CYTOSOL. no name ENZRXN0-806, encoded by PENSP10T00000011051.
- dADP + ATP → dATP + ADP in the CCO-CYTOSOL. no name ENZRXNQT-7446, encoded by PENSP10T00000011399.
- L-aspartate + 5-amino-1-(5-phospho-D-ribosyl)imidazole-4-carboxylate + ATP → ADP + 5'-phosphoribosyl-4-(N-succinocarboxamide)-5-aminoimidazole + phosphate + H+ in the CCO-CYTOSOL. no name ENZRXN-787, encoded by PENSP10T00000003511.
- 5'-phosphoribosyl-4-(N-succinocarboxamide)-5-aminoimidazole → fumarate + 5-amino-1-(5-phospho-D-ribosyl)imidazole-4-carboxamide in the CCO-CYTOSOL. no name ENZRXN-788, encoded by PENSP10T00000003084.
- an N10-formyl-tetrahydrofolate + 5-amino-1-(5-phospho-D-ribosyl)imidazole-4-carboxamide → a tetrahydrofolate + 5-formamido-1-(5-phospho-D-ribosyl)-imidazole-4-carboxamide in the CCO-CYTOSOL. 5-aminoimidazole-4-carboxamide ribonucleotide transformylase, encoded by PENSP10T00000006473.
- 5-formamido-1-(5-phospho-D-ribosyl)-imidazole-4-carboxamide → IMP + H2O in the CCO-CYTOSOL. no name ENZRXN3O-1467, encoded by PENSP10T00000006473.
- H2O + IMP + NAD+ ⇌ H+ + XMP + NADH in the CCO-CYTOSOL. no name ENZRXN-3183, encoded by PENSP10T00000000484 or PENSP10T00000001269.
- XMP + L-glutamine + H2O + ATP → AMP + GMP + diphosphate + 2 H+ + L-glutamate in the CCO-CYTOSOL. no name GMP-SYN-GLUT-ENZRXN, encoded by PENSP10T00000001190.
- GMP + ATP → ADP + GDP in the CCO-CYTOSOL. no name ENZRXN3O-103, encoded by PENSP10T00000000650.
- IMP + L-aspartate + GTP → 2 H+ + adenylo-succinate + phosphate + GDP in the CCO-CYTOSOL. no name ADENYLOSUCCINATE-SYNTHASE-ENZRXN, encoded by PENSP10T00000008639.
- adenylo-succinate → AMP + fumarate in the CCO-CYTOSOL. no name ENZRXN66-2548, encoded by PENSP10T00000003084.
- H+ + ATP + formate → CO2 + H2O + dATP in the CCO-CYTOSOL. no name ENZRXN0-805, no gene assigned.
- L-glutamine + 5-phospho-alpha-D-ribose 1-diphosphate + H2O → L-glutamate + diphosphate + 5-phospho-beta-D-ribosylamine in the CCO-CYTOSOL. no name PRPPAMIDOTRANS-ENZRXN, encoded by PENSP10T00000002927.
- glycine + 5-phospho-beta-D-ribosylamine + ATP → ADP + N1-(5-phospho-beta-D-ribosyl)glycinamide + phosphate + H+ in the CCO-CYTOSOL. no name ENZRXN3O-1656, encoded by PENSP10T00000002772.
- a reduced NrdH glutaredoxin-like protein + GDP → dGDP + H2O + an oxidized NrdH glutaredoxin-like protein in the CCO-CYTOSOL. no name ENZRXN-14793, encoded by PENSP10T00000011051.
- ATP + dGDP → ADP + dGTP in the CCO-CYTOSOL. no name ENZRXN3O-4119, encoded by PENSP10T00000011399.
- H+ + GTP + formate → CO2 + H2O + dGTP in the CCO-CYTOSOL. no name ENZRXN0-804, no gene assigned.
- ATP + GDP → ADP + GTP in the CCO-CYTOSOL. no name ENZRXNQT-17006, encoded by PENSP10T00000011399.
- N2-formyl-N1-(5-phospho-beta-D-ribosyl)glycinamide + ATP + H2O + L-glutamine → ADP + phosphate + L-glutamate + 2-(formamido)-N1-(5-phospho-beta-D-ribosyl)acetamidine + H+ in the CCO-CYTOSOL. no name ENZRXN66-2185, encoded by PENSP10T00000010436.
- 2-(formamido)-N1-(5-phospho-beta-D-ribosyl)acetamidine + ATP → ADP + 5-amino-1-(5-phospho-beta-D-ribosyl)imidazole + phosphate + H+ in the CCO-CYTOSOL. no name AIRS-ENZRXN, encoded by PENSP10T00000002772.

Genes: PENSP10T00000006473, PENSP10T00000011399, PENSP10T00000011051, PENSP10T00000003084, PENSP10T00000000484, PENSP10T00000001269, PENSP10T00000003511, PENSP10T00000000650, PENSP10T00000002927, PENSP10T00000001190, PENSP10T00000002772, PENSP10T00000008639, PENSP10T00000010436

Subsystem: superpathway of purine nucleotides de novo biosynthesis II